# Acarbose and validamycin biosynthesis - Rahnella aquatilis CIP 78.65 = ATCC 33071
KEGG pathway raq00525
Organism: Rahnella aquatilis CIP 78.65 = ATCC 33071 (Prokaryotes > Bacteria > Enterobacteria > Rahnella)
Projected from a reference pathway through KEGG orthologs, so not all of it need apply to this organism.
Class: Metabolism > Biosynthesis of other secondary metabolites

## Reactions
- D-Glucose 1-phosphate => dTDP-glucose. dTTP + D-Glucose 1-phosphate <=> Diphosphate + dTDP-glucose (R02328, EC 2.7.7.24). Catalysed by glucose-1-phosphate thymidylyltransferase: Rahaq2_1833.
- dTDP-glucose => dTDP-4-oxo-6-deoxy-D-glucose. dTDP-glucose <=> dTDP-4-oxo-6-deoxy-D-glucose + H2O (R06513, EC 4.2.1.46). Catalysed by dTDP-glucose 4,6-dehydratase: Rahaq2_1831.
